A KEGG organism pathway
Organism: Colletotrichum higginsianum (Eukaryotes > Fungi > Ascomycetes > Sordariomycetes)
Derived from the reference map by orthology, which does not show that the pathway is active here.

## Reactions
Acetyl phosphate <=> Acetate. ATP + Acetate <=> ADP + Acetyl phosphate (R00315, EC 2.7.2.1). Catalysed by acetate kinase: CH63R_11845.
L-Cysteine => 3-Sulfino-L-alanine. L-Cysteine + Oxygen <=> 3-Sulfino-L-alanine (R00893, EC 1.13.11.20). Catalysed by cysteine dioxygenase: CH63R_04793.
L-Cysteate => Taurine. L-Cysteate <=> Taurine + CO2 (R01682, EC 4.1.1.15). Catalysed by glutamate decarboxylase: CH63R_01306, CH63R_07374, CH63R_10757.
L-Glutamate => 2-Oxoglutarate. L-Glutamate + NAD+ + H2O <=> 2-Oxoglutarate + Ammonia + NADH + H+ (R00243, EC 1.4.1.2). Catalysed by glutamate dehydrogenase: CH63R_01973.
Taurine => 5-L-Glutamyl-taurine. (5-L-Glutamyl)-peptide + Taurine <=> Peptide + 5-L-Glutamyl-taurine (R01687, EC 2.3.2.2). Catalysed by gamma-glutamyltranspeptidase / glutathione hydrolase: CH63R_08245, CH63R_08869, CH63R_10055.
3-Sulfino-L-alanine => Hypotaurine. 3-Sulfino-L-alanine <=> Hypotaurine + CO2 (R02466, EC 4.1.1.15). Catalysed by glutamate decarboxylase: CH63R_01306, CH63R_07374, CH63R_10757.
Hypotaurine => Taurine. Hypotaurine + NADPH + H+ + Oxygen <=> Taurine + NADP+ + H2O (R12959, EC 1.8.1.-). Catalysed by dimethylaniline monooxygenase (N-oxide forming) / hypotaurine monooxygenase: CH63R_06718.

## Compounds on the reference map, across all species
Pyruvate; Acetyl-CoA; L-Glutamate; 2-Oxoglutarate; Acetate; L-Alanine; Acetaldehyde; Sulfite; L-Cysteine; Acetyl phosphate; Taurine; L-Cysteate; Hypotaurine; Sulfoacetaldehyde; 3-Sulfino-L-alanine; Cysteamine; Taurocyamine; N-Phosphotaurocyamine; Taurocholate; 2-Hydroxyethanesulfonate; 5-L-Glutamyl-taurine; Aminoacetaldehyde; Sulfoacetate; Sulfoacetyl-CoA

This pathway is Taurine and hypotaurine metabolism - Colletotrichum higginsianum.
KEGG pathway chig00430
Class: Metabolism > Metabolism of other amino acids

## Related pathways
Cysteine and methionine metabolism; Cyanoamino acid metabolism; Glutathione metabolism; Pyruvate metabolism; Sulfur metabolism
